MapMan bin: Multi-process regulation > phosphatidylinositol and inositol phosphate system > degradation > SAC phosphoinositide phosphatase activities
Species: Helianthus annuus
Database: MapMan bin assignment (PLAZA 5.0)
Identifier: 27.5.2.7
Parent bin: Multi-process regulation > phosphatidylinositol and inositol phosphate system > degradation
Child terms with annotated genes: Multi-process regulation > phosphatidylinositol and inositol phosphate system > degradation > SAC phosphoinositide phosphatase activities > SAC-group-I phosphoinositide 3,5-phosphatase (5); Multi-process regulation > phosphatidylinositol and inositol phosphate system > degradation > SAC phosphoinositide phosphatase activities > SAC-group-II  phosphoinositide 3-/4-phosphatase (4); Multi-process regulation > phosphatidylinositol and inositol phosphate system > degradation > SAC phosphoinositide phosphatase activities > SAC-group-III phosphoinositide phosphatase (2)

Multi-process regulation > phosphatidylinositol and inositol phosphate system > degradation > SAC phosphoinositide phosphatase activities > SAC-group-I phosphoinositide 3,5-phosphatase (5):
HanXRQChr02g0044241, HanXRQChr03g0060021, HanXRQChr04g0094271, HanXRQChr10g0311941, HanXRQChr12g0360131

Multi-process regulation > phosphatidylinositol and inositol phosphate system > degradation > SAC phosphoinositide phosphatase activities > SAC-group-II  phosphoinositide 3-/4-phosphatase (4):
- HanXRQChr10g0294041
- HanXRQChr10g0294051
- HanXRQChr16g0531841
- HanXRQChr15g0489761

Multi-process regulation > phosphatidylinositol and inositol phosphate system > degradation > SAC phosphoinositide phosphatase activities > SAC-group-III phosphoinositide phosphatase (2):
HanXRQChr01g0023421, HanXRQChr04g0109651
